Pathway: Taurine and hypotaurine metabolism - Poecilia latipinna (sailfin molly)
KEGG pathway plai00430
Organism: Poecilia latipinna (sailfin molly) (Eukaryotes > Animals > Fishes > other Teleostei)
The steps and any description are KEGG's general ones. This genome's genes are matched to them by orthology.
Class: Metabolism > Metabolism of other amino acids

Reactions:
* L-Cysteine => 3-Sulfino-L-alanine. L-Cysteine + Oxygen <=> 3-Sulfino-L-alanine (R00893, EC 1.13.11.20). Catalysed by cysteine dioxygenase: cdo1 (106959812).
* L-Cysteate => Taurine. L-Cysteate <=> Taurine + CO2 (R01682, EC 4.1.1.15, 4.1.1.29). Catalysed by glutamate decarboxylase: gad1 (106955245), 106963118, gad2 (106951121); sulfinoalanine decarboxylase / aspartate 1-decarboxylase: csad (106947629), 106954229, 106954230.
* Taurine => 5-L-Glutamyl-taurine. (5-L-Glutamyl)-peptide + Taurine <=> Peptide + 5-L-Glutamyl-taurine (R01687, EC 2.3.2.2). Catalysed by gamma-glutamyltranspeptidase / glutathione hydrolase: ggt7 (106949182), 106955909, 106961021; gamma-glutamyltranspeptidase / glutathione hydrolase / leukotriene-C4 hydrolase: ggt1a (106944626), 106944668, ggt5a (106944911), 106937524, ggt5b (106937525).
* Taurine => Taurocholate. Choloyl-CoA + Taurine <=> CoA + Taurocholate (R03720, EC 2.3.1.65). Catalysed by bile acid-CoA:amino acid N-acyltransferase: 106934498.
* 3-Sulfino-L-alanine => Hypotaurine. 3-Sulfino-L-alanine <=> Hypotaurine + CO2 (R02466, EC 4.1.1.15, 4.1.1.29). Catalysed by glutamate decarboxylase: gad1, 106963118, gad2; sulfinoalanine decarboxylase / aspartate 1-decarboxylase: csad, 106954229, 106954230.
* Hypotaurine => Taurine. Hypotaurine + NADPH + H+ + Oxygen <=> Taurine + NADP+ + H2O (R12959, EC 1.8.1.-). Catalysed by dimethylaniline monooxygenase (N-oxide forming) / hypotaurine monooxygenase: 106941297, 106963726, 106963728.
* Cysteamine => Hypotaurine. Cysteamine + Oxygen <=> Hypotaurine (R02467, EC 1.13.11.19). Catalysed by cysteamine dioxygenase: adob (106959984), 106939641.

Compounds on the reference map, across all species:
Pyruvate; Acetyl-CoA; L-Glutamate; 2-Oxoglutarate; Acetate; L-Alanine; Acetaldehyde; Sulfite; L-Cysteine; Acetyl phosphate; Taurine; L-Cysteate; Hypotaurine; Sulfoacetaldehyde; 3-Sulfino-L-alanine; Cysteamine; Taurocyamine; N-Phosphotaurocyamine; Taurocholate; 2-Hydroxyethanesulfonate; 5-L-Glutamyl-taurine; Aminoacetaldehyde; Sulfoacetate; Sulfoacetyl-CoA

Related pathways:
* Cysteine and methionine metabolism; Glutathione metabolism; Pyruvate metabolism; Sulfur metabolism
